Urate degradation in Geopseudomonas sagittaria

Class: Purine metabolism. Proteins placed by automatic annotation (unreviewed entries).

Sub-pathway: (S)-allantoin from urate
Step 3 of 3: 2-oxo-4-hydroxy-4-carboxy-5-ureidoimidazoline decarboxylase (EC 4.1.1.97). Genes: SAMN05216229_1067 (A0A1I5TAT9)
  5-hydroxy-2-oxo-4-ureido-2,5-dihydro-1H-imidazole-5-carboxylate + H(+) = (S)-allantoin + CO2 [RHEA:26301]
